Organism: Rhizobium lentis. Proteins placed by automatic annotation (unreviewed entries).

Sub-pathway: 4-methyl-5-(2-phosphoethyl)-thiazole from 5-(2-hydroxyethyl)-4-methylthiazole
Step 1 of 1: hydroxyethylthiazole kinase (EC 2.7.1.50). Genes: thiM (GGI59_005089, A0A7W9CXD5)
  5-(2-hydroxyethyl)-4-methylthiazole + ATP = 4-methyl-5-(2-phosphooxyethyl)-thiazole + ADP + H(+) [RHEA:24212]

Sub-pathway: thiamine phosphate from 4-amino-2-methyl-5-diphosphomethylpyrimidine and 4-methyl-5-(2-phosphoethyl)-thiazole
Step 1 of 1: thiamine phosphate synthase (EC 2.5.1.3). Genes: thiE (GGI59_005088, A0A7W8XID7)
  4-methyl-5-(2-phosphooxyethyl)-thiazole + 4-amino-2-methyl-5-(diphosphooxymethyl)pyrimidine + H(+) = thiamine phosphate + diphosphate [RHEA:22328]
  2-[(2R,5Z)-2-carboxy-4-methylthiazol-5(2H)-ylidene]ethyl phosphate + 4-amino-2-methyl-5-(diphosphooxymethyl)pyrimidine + 2 H(+) = thiamine phosphate + CO2 + diphosphate [RHEA:47844]
  2-(2-carboxy-4-methylthiazol-5-yl)ethyl phosphate + 4-amino-2-methyl-5-(diphosphooxymethyl)pyrimidine + 2 H(+) = thiamine phosphate + CO2 + diphosphate [RHEA:47848]
Step 1 of 1: thiamine phosphate synthase (EC 2.5.1.3). Genes: GGI59_002803 (A0A7W8UNC8), GGI59_005664 (A0A7W8XJB0)
  2-(2-carboxy-4-methylthiazol-5-yl)ethyl phosphate + 4-amino-2-methyl-5-(diphosphooxymethyl)pyrimidine + 2 H(+) = thiamine phosphate + CO2 + diphosphate [RHEA:47848]
  4-methyl-5-(2-phosphooxyethyl)-thiazole + 4-amino-2-methyl-5-(diphosphooxymethyl)pyrimidine + H(+) = thiamine phosphate + diphosphate [RHEA:22328]
  2-[(2R,5Z)-2-carboxy-4-methylthiazol-5(2H)-ylidene]ethyl phosphate + 4-amino-2-methyl-5-(diphosphooxymethyl)pyrimidine + 2 H(+) = thiamine phosphate + CO2 + diphosphate [RHEA:47844]

Not placed at a step:
Member: phosphomethylpyrimidine synthase (EC 4.1.99.17). Genes: thiC (GGI59_002807, A0A7W8UPU8)
  5-amino-1-(5-phospho-beta-D-ribosyl)imidazole + S-adenosyl-L-methionine = 4-amino-2-methyl-5-(phosphooxymethyl)pyrimidine + CO + 5'-deoxyadenosine + formate + L-methionine + 3 H(+) [RHEA:24840]
Member: thiazole synthase (EC 2.8.1.10). Genes: thiG (GGI59_002804, A0A7W8UPE9), thiG (GGI59_005663, A0A7W8XJG0)
  [ThiS sulfur-carrier protein]-C-terminal-Gly-aminoethanethioate + 2-iminoacetate + 1-deoxy-D-xylulose 5-phosphate = [ThiS sulfur-carrier protein]-C-terminal Gly-Gly + 2-[(2R,5Z)-2-carboxy-4-methylthiazol-5(2H)-ylidene]ethyl phosphate + 2 H2O + H(+) [RHEA:26297]
Member: aminopyrimidine aminohydrolase (EC 3.5.99.2). Genes: GGI59_001162 (A0A7W8XD58)
  4-amino-5-aminomethyl-2-methylpyrimidine + H2O = 4-amino-5-hydroxymethyl-2-methylpyrimidine + NH4(+) [RHEA:31799]
  thiamine + H2O = 5-(2-hydroxyethyl)-4-methylthiazole + 4-amino-5-hydroxymethyl-2-methylpyrimidine + H(+) [RHEA:17509]
Other members. Genes: GGI59_002806 (A0A7W8UN99), GGI59_005087 (A0A7W8XIE3), GGI59_005661 (A0A7W8XJI0)

Pathway: thiamine diphosphate biosynthesis (cofactor biosynthesis) in Rhizobium lentis.
